# RNA biosynthesis > transcriptional regulation > B3  transcription factor superfamily > transcription factor (LAV-ABI3)

Organism: Triticum turgidum
Source: MapMan bin assignment (PLAZA 5.0)

Genes assigned to this bin (7):
TRITD2Av1G286810, TRITD2Bv1G255770, TRITD3Av1G239350, TRITD3Bv1G145360, TRITD3Bv1G231580, TRITD7Av1G175340, TRITD7Bv1G131930

Identifier: 15.5.5.5
Parent bin: RNA biosynthesis > transcriptional regulation > B3  transcription factor superfamily
